Lipid metabolism > fatty acid biosynthesis > plastidial fatty acid synthase (ptFAS) system
Vaccinium macrocarpon, MapMan bin assignment (PLAZA 5.0)

Identifier: 5.1.4
Parent bin: Lipid metabolism > fatty acid biosynthesis
Child terms with annotated genes: Lipid metabolism > fatty acid biosynthesis > plastidial fatty acid synthase (ptFAS) system > acyl carrier protein (ptACP) (4); Lipid metabolism > fatty acid biosynthesis > plastidial fatty acid synthase (ptFAS) system > ketoacyl-ACP synthase (ptKAS) activities (5); Lipid metabolism > fatty acid biosynthesis > plastidial fatty acid synthase (ptFAS) system > hydroxyacyl-ACP dehydratase (ptHD) (2); Lipid metabolism > fatty acid biosynthesis > plastidial fatty acid synthase (ptFAS) system > ketoacyl-ACP reductase (KAR) (5); Lipid metabolism > fatty acid biosynthesis > plastidial fatty acid synthase (ptFAS) system > enoyl-ACP reductase (ER) (2); Lipid metabolism > fatty acid biosynthesis > plastidial fatty acid synthase (ptFAS) system > elongation of exogenous fatty acid chains (1); Lipid metabolism > fatty acid biosynthesis > plastidial fatty acid synthase (ptFAS) system > termination of fatty acid chains (5)

Lipid metabolism > fatty acid biosynthesis > plastidial fatty acid synthase (ptFAS) system > acyl carrier protein (ptACP) (4):
vmacro15267, vmacro16748, vmacro08208, vmacro08211

Lipid metabolism > fatty acid biosynthesis > plastidial fatty acid synthase (ptFAS) system > ketoacyl-ACP synthase (ptKAS) activities (5):
vmacro06354, vmacro06967, vmacro11542, vmacro12801, vmacro14103

Lipid metabolism > fatty acid biosynthesis > plastidial fatty acid synthase (ptFAS) system > hydroxyacyl-ACP dehydratase (ptHD) (2):
vmacro01818 vmacro19922

Lipid metabolism > fatty acid biosynthesis > plastidial fatty acid synthase (ptFAS) system > ketoacyl-ACP reductase (KAR) (5):
vmacro01087, vmacro16715, vmacro16653, vmacro16661, vmacro16135

Lipid metabolism > fatty acid biosynthesis > plastidial fatty acid synthase (ptFAS) system > enoyl-ACP reductase (ER) (2):
- vmacro04160
- vmacro09114

Lipid metabolism > fatty acid biosynthesis > plastidial fatty acid synthase (ptFAS) system > elongation of exogenous fatty acid chains (1):
vmacro00432

Lipid metabolism > fatty acid biosynthesis > plastidial fatty acid synthase (ptFAS) system > termination of fatty acid chains (5):
vmacro02781, vmacro06187, vmacro14739, vmacro19128, vmacro20675
